Pathway: Non-homologous end-joining - Sporomusa malonica
KEGG pathway smaw03450
Organism: Sporomusa malonica (Prokaryotes > Bacteria > other Bacillota > Sporomusa)
The steps and any description are KEGG's general ones. This genome's genes are matched to them by orthology.
Only part of this genome's gene assignments is listed here.
Class: Genetic Information Processing > Replication and repair

Nonhomologous end joining (NHEJ) eliminates DNA double-strand breaks (DSBs) by direct ligation. NHEJ involves binding of the KU heterodimer to double-stranded DNA ends, recruitment of DNA-PKcs (MRX complex in yeast), processing of ends, and recruitment of the DNA ligase IV (LIG4)-XRCC4 complex, which brings about ligation. A recent study shows that bacteria accomplish NHEJ using just two proteins (Ku and DNA ligase), whereas eukaryotes require many factors. NHEJ repairs DSBs at all stages of the cell cycle, bringing about the ligation of two DNA DSBs without the need for sequence homology, and so is error-prone.

Genes:
- ligD_2 (SMWOGL2_29100): bifunctional non-homologous end joining protein LigD [K01971; EC 6.5.1.1]
